Organism: Candidatus Chazhemtobacterium aquaticus, genome GCF_009936135.1 (Other_Bacteria); 1 of 7 orthologous groups of one pathway present.

- NfnB, Malonic semialdehyde reductase (COG0778; EC 1.1.1.298): MICH65_RS02320 (WP_161931814.1, 256 aa)
Not found in this genome: SsuD (COG2141), PncA (COG1335), RidA (COG0251), YdfG (COG4221), RutF (COG1853), UraA (COG2233)

Pathway or system: Pyrimidine degradation.
